MapMan bin: Cell wall organisation > cutin and suberin > cuticular lipid formation > alkane-forming pathway > CER1-CER3 alkane-forming complex > aldehyde decarbonylase component CER1
Species: Utricularia gibba
Database: MapMan bin assignment (PLAZA 5.0)
Identifier: 21.9.1.7.1.1
Parent bin: Cell wall organisation > cutin and suberin > cuticular lipid formation > alkane-forming pathway > CER1-CER3 alkane-forming complex

Genes assigned to this bin (3):
- unitig_52.g17223
- unitig_22.g5796
- unitig_26.g9715
